Coenzyme metabolism > chlorophyll metabolism > chlorophyll biosynthesis > magnesium-chelatase complex > component CHLH
Lonicera japonica, MapMan bin assignment (PLAZA 5.0)

Identifier: 7.13.1.1.2
Parent bin: Coenzyme metabolism > chlorophyll metabolism > chlorophyll biosynthesis > magnesium-chelatase complex

Genes assigned to this bin (2):
- Lju124A41T48
- Lju124C41T11
